Phospholipid metabolism in Mucilaginibacter conchicola

Class: Lipid metabolism. Proteins placed by automatic annotation (unreviewed entries).

Member: acyl phosphate:glycerol-3-phosphate acyltransferase (EC 2.3.1.275). Genes: plsY (D0C36_22315, A0A372NPG1)
  an acyl phosphate + sn-glycerol 3-phosphate = a 1-acyl-sn-glycero-3-phosphate + phosphate [RHEA:34075]
Member: phosphate acyltransferase (EC 2.3.1.274). Genes: plsX (D0C36_12200, A0A372NT98)
  a fatty acyl-[ACP] + phosphate = an acyl phosphate + holo-[ACP] [RHEA:42292]
